Type III secretion system in Cryomorphaceae bacterium ECT2AJA-044

Genome GCA_017798125.1 (Bacteroidota); 3 of 37 orthologous groups present.

- MltE, Lytic murein transglycosylase or regulatory protein (may contain LysM/invasin domain), includes type III secretion system proteins IagB/IpgF/YsaH (COG0741): HZ996_10470 (QTN39543.1, 315 aa)
- SctG, Type III secretion system pilotin YscW/InvH/MxiM, SctG/YbaY family (COG3126): HZ996_05695 (QTN38666.1, 468 aa)
- YopM, Type III secretion system effector YopM, contains leucine-rich repeats (COG4886): HZ996_00855 (QTN37740.1, 163 aa)
Not found in this genome: FlgN (COG3418), LcrH (COG6021), LcrQ (COG6030), SctA (COG6009), SctB (COG6010), SctD (COG6011), SctE (COG5613), SctF (COG6012), SctI (COG6013), SctJ (COG4669), SctK (COG6014), SctL (COG1317), SctN (COG1157), SctO (COG6015), SctP (COG6016), SctQ (COG1886), SctR (COG4790), SctS (COG4794), SctT (COG4791), SctU (COG4792), SctV (COG4789), SctW (COG6017), SycN (COG6023), TyeA (COG6024), YlqH (COG2257), YopE (COG6025), YopH (COG5599), YopP (COG6026), YopR (COG6028), YopT (COG6029), YscB (COG6020), YscE (COG6019), YscG (COG6018), YscX (COG6022)
